Aromatic Acid Breakdown in Mycobacterium minnesotense DSM 45633
Subsystem of EMBL GEMs Mycobacterium minnesotense DSM 45633, a genome-scale metabolic model of Mycobacterium minnesotense DSM 45633. It holds 3 reactions and 3 genes.
The model file names no subsystems; reactions are grouped by the subsystem or pathway that their identifiers have in BiGG, VMH, KEGG or MetaCyc, so a group may be only a fragment of its pathway.

1. HPA permease (3HOXPACt2pp)
   H+ [periplasm] + 3 Hydroxyphenylacetic acid [periplasm] => H+ [cytosol] + 3 Hydroxyphenylacetic acid [cytosol]
   Genes: WP_083027025.1 or WP_083027756.1

2. HPA monooxygenase (3HPAOX), EC 1.14.14.9
   H+ + NADH + O2 + 3 Hydroxyphenylacetic acid => H2O + NAD+ + 3-4-Dihydroxyphenylacetate  (cytosol)

3. Phenylacetic acid transport via outer membrane porin (PACt1)
   Phenylacetic acid [extracellular space] <=> Phenylacetic acid [periplasm]
   Genes: WP_083027811.1

Genes: WP_083027025.1, WP_083027756.1, WP_083027811.1